Organism: Rattus norvegicus (translated from human by orthology)

Regulation collected from pathway and interaction resources:
- A0A0G2JSI8 regulates transcription of [this gene product] [HTRIdb; PMID 20610535]
- Binding partners, no direction known: Crx [HPRD, HuRI, IntAct; PMID 16189514, 32296183]; [this gene product] [HuRI, IntAct; PMID 25416956, 32296183]

Target: M1ap
Identifier: D3ZVK0